# Cobalamin transport and metabolism - Rhodoferax sp. WC2427
KEGG pathway rhof04980
Organism: Rhodoferax sp. WC2427 (Prokaryotes > Bacteria > Betaproteobacteria > Rhodoferax)
Projected from a reference pathway through KEGG orthologs, so not all of it need apply to this organism.
Class: Organismal Systems > Digestive system

## Interactions and regulation (reference wiring, genes placed by orthology)
- Key: -> activation, -| inhibition, => induced expression, =| repressed expression, --- binding, -+- dissociation, ..> indirect effect, -/- lost interaction, ... state change.
- AB3G31_00640 [MMAB] -> Cob(II)alamin (binding/association)
- Cobamide coenzyme -> scpA
- Cobamide coenzyme --- meaB
- meaB --- scpA

## Genes
- AB3G31_00640: cob(I)yrinic acid a,c-diamide adenosyltransferase [K00798; EC 2.5.1.17]
- meaB (AB3G31_13770): (GenBank) methylmalonyl Co-A mutase-associated GTPase MeaB [K07588; EC 3.6.5.-]
- scpA (AB3G31_13775): (GenBank) methylmalonyl-CoA mutase [K01847; EC 5.4.99.2]
- metH (AB3G31_21875): (GenBank) methionine synthase [K00548; EC 2.1.1.13]
- AB3G31_21900: homocysteine S-methyltransferase family protein [K00548; EC 2.1.1.13]
